One subsystem of Gut microbiome atlas model msp_1947, a genome-scale metabolic model of unclassified Lactobacillus (metagenomic species pangenome msp_1947): 11 reactions.
The model file names no subsystems; reactions are grouped by the subsystem or pathway that their identifiers have in BiGG, VMH, KEGG or MetaCyc, so a group may be only a fragment of its pathway.

reaction | equation | compartment | EC | gene rule | PMID
UDPglucose 4-epimerase | UDP-glucose <=> UDP-galactose | cytosol | 5.1.3.2 | - | -
UDPglucose:alpha-D-galactose-1-phosphate uridylyltransferase | UDP-glucose + D-Galactose 1-phosphate <=> UDP-galactose + Glucose-1-phosphate | cytosol | 2.7.7.12 | - | -
alpha-D-Glucoside glucohydrolase | H2O + Sucrose => D-Glucose + D-Fructose | cytosol | 3.2.1.20, 3.2.1.26, 3.2.1.48 | - | -
ATP:D-galactose 1-phosphotransferase | ATP + Galactose => ADP + D-Galactose 1-phosphate | cytosol | 2.7.1.6 | - | -
ATP:D-tagatose-6-phosphate 1-phosphotransferase | ATP + D-Tagatose 6-phosphate => ADP + D-Tagatose 1,6-biphosphate | cytosol | 2.7.1.11, 2.7.1.144, 2.7.1.145, 2.7.1.56 | - | -
ITP:D-Tagatose 6-phosphate 1-phosphotransferase | ITP + D-Tagatose 6-phosphate <=> IDP + D-Tagatose 1,6-biphosphate | cytosol | 2.7.1.11 | - | -
CTP:D-Tagatose 6-phosphate 1-phosphotransferase | CTP + D-Tagatose 6-phosphate => CDP + D-Tagatose 1,6-biphosphate | cytosol | 2.7.1.11 | - | -
UTP:D-Tagatose 6-phosphate 1-phosphotransferase | UTP + D-Tagatose 6-phosphate => UDP + D-Tagatose 1,6-biphosphate | cytosol | 2.7.1.11 | - | -
D-Galactose:NAD+ 1-oxidoreductase | NADH + H+ + Galactose <=> NAD + Dulcose | cytosol | 1.1.1.21 | - | -
Protein-N(pai)-phosphohistidine:sugar N(pai)-phosphotransferase | H+ + Dulcose + Protein N-pros-phosphohistidine => Galactitol 1-phosphate + Protein histidine | cytosol | 2.7.1.69 | - | -
D-Galactose:NADP+ 1-oxidoreductase | NADPH + H+ + Galactose <=> NADP + Dulcose | cytosol | 1.1.1.21 | - | -

Subsystem: Galactose metabolism